CDP-diacylglycerol biosynthesis I

Organism: Citrullus lanatus subsp. vulgaris cv. Charleston Gray
Source: WatermelonCyc enzyme list, placed on PMN pathways by enzyme name (computationally predicted pathway/genome database)

Identifier: PWY-5667
Synonyms: CDP-diacylglycerol biosynthesis
Pathway class: CDP-diacylglycerol Biosynthesis
Part of: phosphatidylglycerol biosynthesis II (non-plastidic)
Linked pathways: glycerone phosphate -> glycolysis I (from glucose 6-phosphate); a CDP-diacylglycerol -> cardiolipin biosynthesis I -> phosphatidylserine and phosphatidylethanolamine biosynthesis I
Evidence in the reference record: experimental

Summary (from the reference record of this pathway):
Phospholipids are important membrane components. Most of the phospholipids belong to the category of phosphoglycerides. The simplest phosphoglycerides, which are known as phosphatidates, are composed of a glycerol molecule attached to two fatty acids and one phosphate group. The carboxyl group of each fatty acid is esterified to the hydroxyl groups on carbon-1 and carbon-2 of the glycerol molecule, while the phosphate group is attached to carbon-3 by an ester link. Phosphatidates are precursors for many phosphoglycerides found in animals, plants and yeast, including a phosphatidylinositol, a phosphatidylserine, a phosphatidylethanolamine, and a cardiolipin. As part of the synthesis of these phosphoglycerides, either the phosphatidate or the modifying compound need to be activated by CTP. In some cases, the modifying compound is activated, as in the case of choline and ethanolamine, which form CDP-choline and CDP-ethanolamine, respectively. However, in the case of other compounds, such as L-serine and myo-inositol, the phosphatidate is activated first, forming a CDP-diacylglycerol, which then reacts with the modifying compound to form the phosphoglyceride. In plants, this pathway is found in the cytosol. A variant pathway, CDP-diacylglycerol biosynthesis II operates in the plastid and provides the primary source of phosphatidyl glycerol in the plastids. More information can be found in superpathway of phospholipid biosynthesis II (plants).

Reactions in order:
1. glycerone phosphate + NAD(P)H + H+ => sn-glycerol 3-phosphate + NAD(P)+ (EC 1.1.1.94; GLYC3PDEHYDROGBIOSYN-RXN)
   no enzyme is linked to this step in the database
2. an acyl-CoA + sn-glycerol 3-phosphate => a 2-lysophosphatidate + coenzyme A (EC 2.3.1.15; RXN-1381)
   enzyme: acyl-CoA:sn-glycerol-3-phosphate 1-O-acyltransferase, encoded by CLCG10G021950, CLCG07G003500, CLCG02G003570, CLCG09G004930, CLCG09G011630, CLCG09G011920, CLCG09G022440, CLCG05G024790, CLCG10G014710
3. an acyl-CoA + a 2-lysophosphatidate => a phosphatidate + coenzyme A (EC 2.3.1.51; RXN-1623)
   enzyme: acyl-CoA:1-acyl-sn-glycerol-3-phosphate 2-O-acyltransferase, encoded by CLCG07G014100, CLCG02G005290, CLCG08G014480, CLCG02G020550, CLCG08G015370, CLCG03G013260, CLCG10G005430, CLCG10G017050, CLCG10G017220
4. CTP + a phosphatidate + H+ => a CDP-diacylglycerol + diphosphate (EC 2.7.7.41; CDPDIGLYSYN-RXN)
   enzyme: CTP:phosphatidate cytidyltransferase, encoded by CLCG01G025750, CLCG01G010060, CLCG01G010080, CLCG01G021510, CLCG06G003040

Genes (23): CLCG10G021950, CLCG07G003500, CLCG02G003570, CLCG09G004930, CLCG09G011630, CLCG09G011920, CLCG09G022440, CLCG05G024790, CLCG10G014710, CLCG07G014100, CLCG02G005290, CLCG08G014480, CLCG02G020550, CLCG08G015370, CLCG03G013260, CLCG10G005430, CLCG10G017050, CLCG10G017220, CLCG01G025750, CLCG01G010060, CLCG01G010080, CLCG01G021510, CLCG06G003040
